A KEGG organism pathway
Organism: Rhodococcus jostii (Prokaryotes > Bacteria > Actinomycetota > Rhodococcus)
Derived from the reference map by orthology, which does not show that the pathway is active here.

[Reaction sequence 1]
(1) L-Glutamate => N-Acetyl-L-glutamate. Acetyl-CoA + L-Glutamate <=> CoA + N-Acetyl-L-glutamate (R00259, EC 2.3.1.1). Catalysed by amino-acid N-acetyltransferase: RHA1_ro06753; glutamate N-acetyltransferase / amino-acid N-acetyltransferase: argJ (RHA1_ro00955); N-acetylglutamate synthase: RHA1_ro02177.
(2) N-Acetyl-L-glutamate => N-Acetyl-L-glutamate 5-phosphate. ATP + N-Acetyl-L-glutamate <=> ADP + N-Acetyl-L-glutamate 5-phosphate (R02649, EC 2.7.2.8). Catalysed by acetylglutamate kinase: argB (RHA1_ro00954).
(3) N-Acetyl-L-glutamate 5-phosphate => N-Acetyl-L-glutamate 5-semialdehyde. N-Acetyl-L-glutamate 5-semialdehyde + Orthophosphate + NADP+ <=> N-Acetyl-L-glutamate 5-phosphate + NADPH + H+ (R03443, EC 1.2.1.38). Catalysed by N-acetyl-gamma-glutamyl-phosphate reductase: argC (RHA1_ro00956).
(4) N-Acetyl-L-glutamate 5-semialdehyde => N-Acetylornithine. N-Acetylornithine + 2-Oxoglutarate <=> N-Acetyl-L-glutamate 5-semialdehyde + L-Glutamate (R02283, EC 2.6.1.11). Catalysed by acetylornithine/N-succinyldiaminopimelate aminotransferase: argD (RHA1_ro00953).
(5) N-Acetylornithine => L-Ornithine. N-Acetylornithine + H2O <=> Acetate + L-Ornithine (R00669, EC 3.5.1.16). Catalysed by acetylornithine deacetylase: RHA1_ro08464, argE (RHA1_ro08621). Alternatively: N-Acetylornithine + L-Glutamate <=> L-Ornithine + N-Acetyl-L-glutamate (R02282, EC 2.3.1.35). Catalysed by glutamate N-acetyltransferase / amino-acid N-acetyltransferase: argJ.

[Reaction sequence 2]
(1) Ammonia => L-Glutamine. ATP + L-Glutamate + Ammonia <=> ADP + Orthophosphate + L-Glutamine (R00253, EC 6.3.1.2). Catalysed by glutamine synthetase: glnA1 (RHA1_ro01157), glnA4 (RHA1_ro05312), glnA3 (RHA1_ro02820), glnA2 (RHA1_ro01167), RHA1_ro01721.
(2) L-Glutamine => Carbamoyl phosphate. 2 ATP + L-Glutamine + HCO3- + H2O <=> 2 ADP + Orthophosphate + L-Glutamate + Carbamoyl phosphate (R00575, EC 6.3.5.5). Catalysed by carbamoyl-phosphate synthase large subunit: carB (RHA1_ro07152); carbamoyl-phosphate synthase small subunit: carA (RHA1_ro07151).
(3) Carbamoyl phosphate => L-Citrulline. Carbamoyl phosphate + L-Ornithine <=> Orthophosphate + L-Citrulline (R01398, EC 2.1.3.3). Catalysed by ornithine carbamoyltransferase: argF (RHA1_ro00952).
(4) L-Citrulline => N-(L-Arginino)succinate. ATP + L-Citrulline + L-Aspartate <=> AMP + Diphosphate + N-(L-Arginino)succinate (R01954, EC 6.3.4.5). Catalysed by argininosuccinate synthase: argG (RHA1_ro00950).
(5) N-(L-Arginino)succinate => L-Arginine. N-(L-Arginino)succinate <=> Fumarate + L-Arginine (R01086, EC 4.3.2.1). Catalysed by argininosuccinate lyase: argH (RHA1_ro00949).
(6) L-Arginine => CO2 + Ammonia. L-Arginine + 2 H2O <=> L-Ornithine + CO2 + 2 Ammonia (R13308, EC 3.5.3.27). Catalysed by arginine dihydrolase: RHA1_ro06168.

[Further reactions]
N-Acetyl-L-citrulline => L-Citrulline. N-Acetyl-L-citrulline + H2O <=> Acetate + L-Citrulline (R09107, EC 3.5.1.16). Catalysed by acetylornithine deacetylase: RHA1_ro08464, argE.
L-Glutamate <=> Ammonia. L-Glutamate + NAD+ + H2O <=> 2-Oxoglutarate + Ammonia + NADH + H+ (R00243, EC 1.4.1.2, 1.4.1.3). Catalysed by glutamate dehydrogenase (NAD(P)+): dghA (RHA1_ro00573), gdhA3 (RHA1_ro08786), RHA1_ro03288, gdhA1 (RHA1_ro00339); glutamate dehydrogenase: RHA1_ro04644, RHA1_ro01393.
L-Glutamate <=> Ammonia. L-Glutamate + NADP+ + H2O <=> 2-Oxoglutarate + Ammonia + NADPH + H+ (R00248, EC 1.4.1.3, 1.4.1.4). Catalysed by glutamate dehydrogenase (NAD(P)+): dghA, gdhA3, RHA1_ro03288, gdhA1; glutamate dehydrogenase (NADP+): gdh (RHA1_ro01405).
L-Arginine <=> L-Citrulline. L-Arginine + H2O <=> L-Citrulline + Ammonia (R00552, EC 3.5.3.6). Catalysed by arginine deiminase: RHA1_ro05654.
L-Arginine <=> L-Citrulline. 2 L-Arginine + 3 Reduced flavodoxin + 4 Oxygen <=> 2 L-Citrulline + 2 Nitric oxide + 3 Oxidized flavodoxin + 4 H2O (R11711, EC 1.14.14.47). Catalysed by nitric-oxide synthase, bacterial: nos (RHA1_ro02793).
L-Glutamine => Ammonia. L-Glutamine + H2O <=> L-Glutamate + Ammonia (R00256, EC 3.5.1.2, 6.3.5.5). Catalysed by glutaminase: RHA1_ro06842; carbamoyl-phosphate synthase large subunit: carB; carbamoyl-phosphate synthase small subunit: carA; phosphoribosylformylglycinamidine synthase subunit PurQ / glutaminase: purQ (RHA1_ro04827).
Urea <=> Urea-1-carboxylate. ATP + Urea + HCO3- <=> ADP + Orthophosphate + Urea-1-carboxylate (R00774, EC 6.3.4.6). Catalysed by urea/guanidine carboxylase: RHA1_ro02135, RHA1_ro06922.
Urea-1-carboxylate => CO2. Urea-1-carboxylate + H2O <=> 2 CO2 + 2 Ammonia (R00005, EC 3.5.1.54). Catalysed by allophanate hydrolase: RHA1_ro02136.
Urea => Ammonia + HCO3-. Urea + 2 H2O <=> HCO3- + 2 Ammonia (R13420, EC 3.5.1.5). Catalysed by urease subunit alpha: ureC (RHA1_ro05680); urease subunit beta: ureB (RHA1_ro05679); urease subunit gamma: ureA (RHA1_ro05678).
2-Oxoglutarate => L-Glutamate. L-Alanine + 2-Oxoglutarate <=> Pyruvate + L-Glutamate (R00258, EC 2.6.1.2). Catalysed by alanine-synthesizing transaminase: RHA1_ro05465.
2-Oxoglutarate => L-Glutamate. L-Aspartate + 2-Oxoglutarate <=> Oxaloacetate + L-Glutamate (R00355, EC 2.6.1.1). Catalysed by aspartate aminotransferase: aspC (RHA1_ro03290).

[Compounds on the reference map, across all species]
CO2; Ammonia; L-Glutamate; 2-Oxoglutarate; L-Aspartate; L-Arginine; L-Glutamine; L-Ornithine; Urea; Fumarate; Carbamoyl phosphate; L-Citrulline; N-Acetylornithine; N-Acetyl-L-glutamate; Urea-1-carboxylate; N-Acetyl-L-glutamate 5-semialdehyde; N-(L-Arginino)succinate; N-Acetyl-L-glutamate 5-phosphate; N-Acetyl-L-citrulline; LysW-L-glutamate; LysW-L-glutamyl 5-phosphate; LysW-L-glutamate 5-semialdehyde; LysW-L-ornithine

The pathway described above: Arginine biosynthesis - Rhodococcus jostii
KEGG pathway rha00220
Class: Metabolism > Amino acid metabolism

[Modules complete in this genome]
Ornithine biosynthesis, glutamate => ornithine (M00028)
Arginine biosynthesis, ornithine => arginine (M00844)
Ornithine-ammonia cycle (M00978)

[Related pathways]
Citrate cycle (TCA cycle); Pyrimidine metabolism; Alanine, aspartate and glutamate metabolism; Arginine and proline metabolism; D-Amino acid metabolism; Nitrogen metabolism
